AGORA2 Prevotella multiformis DSM 16608: CoA synthesis
Organism: Prevotella multiformis DSM 16608
9 reactions and 6 genes.
Reactions are grouped by the subsystem they have in other AGORA2 strains.

- apoprotein + CoA → acyl carrier protein + H+ + adenosine 3,5-bismonophosphate(4-) in the cytoplasm. acyl-carrier protein synthase (EC 2.7.8.7), no gene assigned. MetaNetX MNXR81542.
- 3-methyl-2-oxobutanoate + H2O + 5,10-Methylenetetrahydrofolate → 2-Dehydropantoate + 5,6,7,8-Tetrahydrofolate in the cytoplasm. 3-methyl-2-oxobutanoate hydroxymethyltransferase (EC 2.1.2.11), encoded by HMPREF9141_RS00650. MetaNetX MNXR3626.
- beta-alanine + ATP + (R)-Pantoate → AMP + H+ + (R)-Pantothenate + Diphosphate in the cytoplasm. pantothenate synthase (EC 6.3.2.1), encoded by HMPREF9141_RS00775. MetaNetX MNXR4088.
- ATP + (R)-Pantothenate → D-4-Phosphopantothenate + ADP + H+ in the cytoplasm. Pantothenate Kinase (EC 2.7.1.33), encoded by HMPREF9141_RS01980. Rhea 16376; KEGG R03018; MetaNetX MNXR103050.
- D-4-Phosphopantothenate + ATP + L-cysteine → N-((R)-4-Phosphopantothenoyl)-L-cysteine + AMP + H+ + Diphosphate in the cytoplasm. Phosphopantothenate-Cysteine Ligase (EC 6.3.2.-, 6.3.2.5), encoded by HMPREF9141_RS09030. Rhea 25159; KEGG R04230; MetaNetX MNXR103120.
- N-((R)-4-Phosphopantothenoyl)-L-cysteine + H+ → CO2 + Pantetheine 4-phosphate in the cytoplasm. Phosphopantothenoylcysteine Decarboxylase (EC 4.1.1.36), encoded by HMPREF9141_RS09030 and HMPREF9141_RS09030. Rhea 16796; KEGG R03269; MetaNetX MNXR103098.
- ATP + H+ + Pantetheine 4-phosphate → Dephospho-CoA + Diphosphate in the cytoplasm. Phosphopantetheine Adenylyltransferase (Ec 2.7.7.3), encoded by HMPREF9141_RS05875. MetaNetX MNXR4514.
- ATP + Dephospho-CoA → ADP + CoA + H+ in the cytoplasm. Dephospho Coenzyme A Kinase (EC 2.7.1.24), encoded by HMPREF9141_RS03065. Rhea 18248; KEGG R00130; MetaNetX MNXR97762.
- D-4-Phosphopantothenate + CTP + L-cysteine → N-((R)-4-Phosphopantothenoyl)-L-cysteine + CMP + H+ + Diphosphate in the cytoplasm. (R)-4-Phosphopantothenate:L-Cysteine Ligase Ec:6.3.2.5, encoded by HMPREF9141_RS09030. MetaNetX MNXR4400.

Genes: HMPREF9141_RS03065, HMPREF9141_RS00650, HMPREF9141_RS00775, HMPREF9141_RS01980, HMPREF9141_RS09030, HMPREF9141_RS05875